# Cc10_g08490 targets

Organism: Coffea canephora
Source: PlantRegMap
Method: promoter scan with the factor's binding motif, no further support

Genes with the motif in their promoter (467):
Cc07_g11380, Cc01_g11990, Cc09_g05830, Cc07_g12800, Cc04_g02270, Cc03_g01450, Cc02_g34200, Cc07_g15870, Cc09_g07080, Cc01_g06200, Cc04_g04670, Cc07_g12410, Cc11_g04510, Cc01_g12270, Cc02_g15780, Cc02_g17100, Cc08_g17180, Cc11_g03560, Cc01_g04070, Cc08_g00580, Cc10_g13680, Cc06_g20060, Cc02_g32710, Cc02_g05670, Cc07_g04150,
Cc02_g13030, Cc07_g11400, Cc09_g04200, Cc11_g03710, Cc06_g12410, Cc02_g25390, Cc11_g01800, Cc07_g21070, Cc06_g15310, Cc06_g13830, Cc06_g08740, Cc11_g16480, Cc01_g16880, Cc05_g14200, Cc00_g07810, Cc07_g15040, Cc06_g17730, Cc04_g16560, Cc02_g11540, Cc11_g01500, Cc01_g12380, Cc07_g11680, Cc02_g18860, Cc06_g01950, Cc01_g12360,
Cc04_g03790, Cc10_g14740, Cc04_g12510, Cc02_g35240, Cc06_g11190, Cc04_g09220, Cc10_g04000, Cc05_g02720, Cc10_g00670, Cc02_g37740, Cc02_g20190, Cc01_g10500, Cc05_g02010, Cc00_g17910, Cc02_g31640, Cc01_g08000, Cc06_g02990, Cc03_g13930, Cc05_g07570, Cc07_g15100, Cc06_g15160, Cc11_g14720, Cc04_g02280, Cc08_g11940, Cc11_g13470,
Cc11_g13670, Cc01_g07330, Cc02_g23210, Cc10_g10980, Cc02_g10850, Cc06_g05150, Cc06_g05980, Cc01_g08470, Cc04_g00920, Cc03_g03560, Cc07_g21140, Cc06_g15890, Cc11_g01950, Cc01_g18810, Cc02_g10570, Cc02_g33250, Cc00_g35500, Cc07_g15230, Cc06_g00820, Cc04_g07190, Cc05_g05690, Cc09_g05310, Cc10_g08880, Cc00_g16960, Cc06_g02720,
Cc01_g14030, Cc04_g14490, Cc02_g29730, Cc05_g16050, Cc04_g02650, Cc10_g01000, Cc07_g14470, Cc02_g18360, Cc00_g21050, Cc11_g02360, Cc08_g12400, Cc11_g00920, Cc02_g09080, Cc04_g07690, Cc01_g16820, Cc11_g10970, Cc02_g02410, Cc02_g22910, Cc10_g01540, Cc07_g09750, Cc06_g08070, Cc08_g05810, Cc10_g11950, Cc07_g13500, Cc11_g04200,
Cc00_g11600, Cc02_g25720, Cc06_g17190, Cc02_g39410, Cc01_g09880, Cc06_g23190, Cc04_g06030, Cc10_g00620, Cc08_g12820, Cc00_g07020, Cc03_g01510, Cc05_g14070, Cc10_g16070, Cc06_g04580, Cc07_g15520, Cc00_g19100, Cc02_g01220, Cc11_g08840, Cc07_g13580, Cc09_g04180, Cc02_g08040, Cc01_g12520, Cc05_g02090, Cc06_g15370, Cc06_g09530,
Cc10_g04690, Cc01_g12010, Cc05_g00300, Cc06_g06940, Cc06_g13790, Cc11_g17100, Cc02_g37670, Cc11_g12120, Cc05_g08080, Cc08_g12050, Cc08_g13580, Cc09_g09770, Cc08_g02340, Cc04_g03240, Cc07_g04030, Cc03_g06190, Cc01_g11800, Cc09_g03390, Cc04_g01940, Cc00_g31580, Cc02_g15220, Cc05_g05320, Cc09_g02610, Cc02_g02260, Cc10_g03730,
Cc02_g27410, Cc02_g19340, Cc02_g03740, Cc08_g03410, Cc04_g02260, Cc08_g07510, Cc04_g03220, Cc07_g03330, Cc02_g13680, Cc01_g13590, Cc06_g11860, Cc02_g19020, Cc02_g30730, Cc01_g15700, Cc03_g14250, Cc11_g14750, Cc10_g03060, Cc02_g22490, Cc02_g08090, Cc08_g11190, Cc09_g02030, Cc07_g07840, Cc02_g29100, Cc02_g18650, Cc02_g12550,
Cc08_g00930, Cc08_g02620, Cc06_g18450, Cc02_g31790, Cc09_g09760, Cc11_g14590, Cc01_g10780, Cc01_g15210, Cc01_g10230, Cc08_g10310, Cc01_g13250, Cc06_g15190, Cc02_g35650, Cc06_g08650, Cc03_g08490, Cc10_g01600, Cc03_g01520, Cc08_g14050, Cc06_g11970, Cc05_g12560, Cc09_g07070, Cc08_g03010, Cc05_g01120, Cc07_g00520, Cc00_g19960,
Cc11_g05250, Cc02_g11650, Cc07_g19230, Cc08_g11860, Cc04_g04640, Cc10_g04810, Cc06_g09120, Cc06_g04770, Cc01_g10770, Cc06_g12170, Cc03_g06550, Cc01_g12440, Cc11_g08910, Cc02_g12890, Cc02_g03170, Cc11_g11480, Cc10_g10590, Cc09_g06990, Cc06_g17490, Cc06_g10850, Cc03_g02410, Cc01_g12090, Cc01_g10720, Cc05_g10580, Cc02_g16400,
Cc02_g07540, Cc00_g20750, Cc02_g37720, Cc02_g15870, Cc01_g07750, Cc11_g13460, Cc06_g16890, Cc01_g17320, Cc11_g13920, Cc04_g03610, Cc00_g14830, Cc10_g02840, Cc04_g14990, Cc04_g16080, Cc05_g05280, Cc01_g03850, Cc11_g05130, Cc02_g13430, Cc10_g06630, Cc02_g23170, Cc02_g12300, Cc10_g02200, Cc04_g09020, Cc07_g04230, Cc03_g01210,
Cc11_g13030, Cc04_g13790, Cc09_g03790, Cc06_g20380, Cc06_g18790, Cc06_g14940, Cc07_g20530, Cc05_g07630, Cc07_g18390, Cc00_g06990, Cc00_g29270, Cc02_g36730, Cc10_g06040, Cc10_g01960, Cc11_g08050, Cc02_g23380, Cc04_g14180, Cc01_g17330, Cc07_g01920, Cc08_g14030, Cc05_g13590, Cc07_g20270, Cc11_g17110, Cc11_g14130, Cc02_g24690,
Cc02_g32290, Cc01_g16810, Cc08_g00590, Cc07_g02130, Cc07_g10740, Cc04_g03510, Cc08_g04510, Cc07_g05130, Cc05_g06260, Cc03_g02800, Cc02_g06360, Cc01_g12760, Cc02_g08670, Cc06_g08050, Cc00_g13040, Cc00_g16110, Cc08_g10530, Cc03_g04340, Cc11_g14500, Cc08_g00250, Cc11_g14910, Cc01_g12470, Cc02_g20580, Cc08_g03470, Cc03_g07230,
Cc09_g01250, Cc01_g16100, Cc06_g11690, Cc10_g16240, Cc10_g11150, Cc11_g09890, Cc11_g11760, Cc08_g16210, Cc00_g05960, Cc05_g06430, Cc02_g34830, Cc03_g11320, Cc07_g03980, Cc11_g04490, Cc04_g09800, Cc11_g16010, Cc11_g10360, Cc06_g01080, Cc00_g08190, Cc08_g08260, Cc09_g01430, Cc00_g12190, Cc09_g01440, Cc05_g13880, Cc02_g09640,
Cc08_g03220, Cc04_g01570, Cc10_g12480, Cc04_g04740, Cc04_g16410, Cc08_g09180, Cc00_g16620, Cc08_g04210, Cc04_g02120, Cc08_g04680, Cc10_g05840, Cc02_g16460, Cc07_g14560, Cc08_g03540, Cc02_g33760, Cc02_g02540, Cc07_g03590, Cc11_g10060, Cc11_g12080, Cc06_g06130, Cc02_g06050, Cc10_g15500, Cc11_g11300, Cc01_g12230, Cc01_g21220,
Cc06_g10510, Cc05_g12390, Cc11_g14250, Cc06_g01250, Cc06_g03040, Cc02_g07650, Cc02_g28800, Cc07_g09170, Cc01_g03340, Cc01_g15310, Cc11_g08210, Cc11_g03540, Cc02_g13840, Cc02_g19800, Cc02_g32140, Cc02_g29090, Cc11_g02280, Cc05_g12070, Cc04_g09610, Cc00_g29950, Cc00_g09650, Cc07_g04060, Cc00_g21770, Cc02_g24660, Cc07_g09350,
Cc06_g02630, Cc02_g07270, Cc08_g03190, Cc04_g04520, Cc00_g21560, Cc02_g25260, Cc00_g27490, Cc04_g03160, Cc05_g08140, Cc02_g27420, Cc00_g35890, Cc08_g03230, Cc01_g05410, Cc02_g00160, Cc01_g06000, Cc11_g16170, Cc07_g10900, Cc09_g01640, Cc01_g17920, Cc02_g24820, Cc01_g17790, Cc02_g22150, Cc06_g02900, Cc07_g14640, Cc04_g07550,
Cc07_g09340, Cc03_g05990, Cc01_g21340, Cc09_g07060, Cc00_g00450, Cc02_g26180, Cc06_g03670, Cc01_g05180, Cc03_g03620, Cc02_g08230, Cc10_g09690, Cc04_g03740, Cc07_g00790, Cc02_g16410, Cc00_g19610, Cc06_g03260, Cc00_g19660, Cc03_g08080, Cc00_g30690, Cc11_g12450, Cc07_g15920, Cc05_g05610, Cc01_g06320, Cc02_g22450, Cc07_g03170,
Cc05_g03140, Cc05_g10220, Cc08_g03640, Cc03_g06520, Cc11_g03650, Cc08_g13930, Cc02_g34280, Cc01_g11340, Cc02_g03510, Cc05_g02080, Cc02_g04640, Cc02_g34640, Cc02_g08590, Cc02_g15410, Cc00_g15810, Cc01_g19630, Cc07_g09360
